A KEGG organism pathway
Organism: Mageeibacillus indolicus (Prokaryotes > Bacteria > Clostridia > Mageeibacillus)
Genes are placed on KEGG's reference pathway by orthology. The organism may not use every step.

Reaction sequence 1 (genes listed for only part of it)
1. L-Methionine => S-Adenosyl-L-methionine. Orthophosphate + Diphosphate + S-Adenosyl-L-methionine <=> ATP + L-Methionine + H2O (R00177, EC 2.5.1.6). Catalysed by S-adenosylmethionine synthetase: metK (HMPREF0868_0740).
2. S-Adenosyl-L-methionine <=> S-Adenosyl-L-homocysteine (R10404, EC 2.1.1.-). Catalysed by putative AdoMet-dependent methyltransferase: HMPREF0868_1647.
3. S-Adenosyl-L-homocysteine => S-Ribosyl-L-homocysteine. S-Adenosyl-L-homocysteine + H2O <=> S-Ribosyl-L-homocysteine + Adenine (R00194, EC 3.2.2.9). Catalysed by adenosylhomocysteine nucleosidase: mtnN (HMPREF0868_1159).
4. S-Ribosyl-L-homocysteine => L-Homocysteine. Reaction R01291. No gene is listed for this step.
5. L-Homocysteine => L-Cystathionine. Reaction R10305. No gene is listed for this step.
6. L-Cystathionine <=> L-Cysteine. Reaction R01001. No gene is listed for this step.

Further reactions
* S-Adenosyl-L-methionine => S-Adenosylmethioninamine. S-Adenosyl-L-methionine + H+ <=> S-Adenosylmethioninamine + CO2 (R00178, EC 4.1.1.50). Catalysed by S-adenosylmethionine decarboxylase: speD (HMPREF0868_0003).
* S-Adenosylmethioninamine => 5'-Methylthioadenosine. S-Adenosylmethioninamine + Putrescine <=> 5'-Methylthioadenosine + Spermidine (R01920, EC 2.5.1.16). Catalysed by spermidine synthase: speE (HMPREF0868_0007).
* 5'-Methylthioadenosine => 5-Methylthio-D-ribose. 5'-Methylthioadenosine + H2O <=> Adenine + 5-Methylthio-D-ribose (R01401, EC 3.2.2.9). Catalysed by adenosylhomocysteine nucleosidase: mtnN.
* L-Aspartate => 4-Phospho-L-aspartate. ATP + L-Aspartate <=> ADP + 4-Phospho-L-aspartate (R00480, EC 2.7.2.4). Catalysed by aspartate kinase: HMPREF0868_0971.
* 4-Phospho-L-aspartate => L-Aspartate 4-semialdehyde. L-Aspartate 4-semialdehyde + Orthophosphate + NADP+ <=> 4-Phospho-L-aspartate + NADPH + H+ (R02291, EC 1.2.1.11). Catalysed by aspartate-semialdehyde dehydrogenase: asd (HMPREF0868_0888).
* L-Cystathionine => L-Homocysteine. L-Cystathionine + H2O <=> L-Homocysteine + Ammonia + Pyruvate (R01286, EC 4.4.1.13). Catalysed by cysteine-S-conjugate beta-lyase: HMPREF0868_0274, HMPREF0868_0214, HMPREF0868_0575.
* L-Cysteine <=> Pyruvate. L-Cysteine + H2O <=> Hydrogen sulfide + Pyruvate + Ammonia (R00782, EC 4.4.1.13). Catalysed by cysteine-S-conjugate beta-lyase: HMPREF0868_0274, HMPREF0868_0214, HMPREF0868_0575.
* Mercaptopyruvate => 3-Mercaptolactate. 3-Mercaptolactate + NAD+ <=> Mercaptopyruvate + NADH + H+ (R03104, EC 1.1.1.27). Catalysed by L-lactate dehydrogenase: HMPREF0868_0218.
* L-Cystine => Thiocysteine. L-Cystine + H2O <=> Pyruvate + Ammonia + Thiocysteine (R02408, EC 4.4.1.13). Catalysed by cysteine-S-conjugate beta-lyase: HMPREF0868_0274, HMPREF0868_0214, HMPREF0868_0575.
* L-Serine => Dehydroalanine. L-Serine <=> Dehydroalanine + H2O (R00590, EC 4.3.1.17). Catalysed by L-serine dehydratase: sdaAB (HMPREF0868_0578), sdaAA (HMPREF0868_0579).
* L-Methionine S-oxide => L-Methionine. L-Methionine + Thioredoxin disulfide + H2O <=> L-Methionine S-oxide + Thioredoxin (R02025, EC 1.8.4.14). Catalysed by L-methionine (R)-S-oxide reductase: HMPREF0868_1027.

The pathway described above: Cysteine and methionine metabolism - Mageeibacillus indolicus
KEGG pathway clo00270
Class: Metabolism > Amino acid metabolism
